Organism: Arabidopsis thaliana
Source: MapMan bin assignment (PLAZA 5.0)

Component mtRPL1 (1):
AT2G42710

Component mtRPL10 or psRPL10 (2):
- AT3G12370 (Ribosomal protein L10 family protein)
- EMB3136 (Ribosomal protein L10 family protein)

Component mtRPL11 (1):
- MRPL11 (mitochondrial ribosomal protein L11)

Component mtRPL13 (1):
AT3G01790

Component mtRPL14 (2):
AT5G46160 HLL

Component mtRPL15 (1):
- AT5G64670 (Ribosomal protein L18e/L15 superfamily protein)

Component mtRPL16 (1):
rpl16

Component mtRPL17 (2):
AT5G64650, AT5G09770

Component mtRPL18 (1):
- AT5G27820 (Ribosomal L18p/L5e family protein)

Component mtRPL19 (3):
AT1G24240 AT4G11630 AT5G11750

Component mtRPL20 (1):
AT1G16740

Component mtRPL2-N-terminal (2):
- AT2G07715 (Nucleic acid-binding, OB-fold-like protein)
- rpl2 (ribosomal protein L2)

Component mtRPL21 (1):
NFD1

Component mtRPL22 (2):
AT1G52370 AT4G28360

Component mtRPL23 (1):
- AT4G39880 (Ribosomal protein L23/L15e family protein)

Component mtRPL24 (1):
- AT5G23535 (KOW domain-containing protein)

Component mtRPL27 (2):
- AT5G15220 (Ribosomal protein L27 family protein)
- AT2G16930 (Ribosomal protein L27 family protein)

Component mtRPL28 (1):
- AT4G31460 (Ribosomal L28 family)

Component mtRPL29 (1):
AT1G07830

Component mtRPL30 (1):
AT5G55140

Component mtRPL33 (2):
- AT3G06320 (Ribosomal protein L33 family protein)
- AT5G18790 (Ribosomal protein L33 family protein)

Component mtRPL36 (1):
- AT5G20180 (Ribosomal protein L36)

Component mtRPL2-C-terminal (1):
- AT2G44065 (Ribosomal protein L2 family)

Component mtRPL3 (1):
RPL3P

Component mtRPL4 (1):
AT2G20060

Component mtRPL5 (1):
AT2G07725

Component mtRPL6 (1):
AT2G18400

Component mtRPL7/L12 (5):
- AT1G70190 (ribosomal protein L7/L12 domain-containing protein)
- AT2G03130 (Ribosomal protein L12/ ATP-dependent Clp protease adaptor protein ClpS family protein)
- AT3G06040 (Ribosomal protein L12/ ATP-dependent Clp protease adaptor protein ClpS family protein)
- AT4G36420 (Ribosomal protein L12 family protein)
- AT4G37660 (Ribosomal protein L12/ ATP-dependent Clp protease adaptor protein ClpS family protein)

Component mtRPL9 (1):
AT5G53070

MapMan bin: Protein biosynthesis > organelle machinery > mitochondrial ribosome > large ribosomal subunit proteome
Identifier: 17.7.1.1
Parent bin: Protein biosynthesis > organelle machinery > mitochondrial ribosome
Child terms with annotated genes: Protein biosynthesis > organelle machinery > mitochondrial ribosome > large ribosomal subunit proteome > component mtRPL1 (1); Protein biosynthesis > organelle machinery > mitochondrial ribosome > large ribosomal subunit proteome > component mtRPL10 or psRPL10 (2); Protein biosynthesis > organelle machinery > mitochondrial ribosome > large ribosomal subunit proteome > component mtRPL11 (1); Protein biosynthesis > organelle machinery > mitochondrial ribosome > large ribosomal subunit proteome > component mtRPL13 (1); Protein biosynthesis > organelle machinery > mitochondrial ribosome > large ribosomal subunit proteome > component mtRPL14 (2); Protein biosynthesis > organelle machinery > mitochondrial ribosome > large ribosomal subunit proteome > component mtRPL15 (1); Protein biosynthesis > organelle machinery > mitochondrial ribosome > large ribosomal subunit proteome > component mtRPL16 (1); Protein biosynthesis > organelle machinery > mitochondrial ribosome > large ribosomal subunit proteome > component mtRPL17 (2); Protein biosynthesis > organelle machinery > mitochondrial ribosome > large ribosomal subunit proteome > component mtRPL18 (1); Protein biosynthesis > organelle machinery > mitochondrial ribosome > large ribosomal subunit proteome > component mtRPL19 (3); Protein biosynthesis > organelle machinery > mitochondrial ribosome > large ribosomal subunit proteome > component mtRPL20 (1); Protein biosynthesis > organelle machinery > mitochondrial ribosome > large ribosomal subunit proteome > component mtRPL2-N-terminal (2); Protein biosynthesis > organelle machinery > mitochondrial ribosome > large ribosomal subunit proteome > component mtRPL21 (1); Protein biosynthesis > organelle machinery > mitochondrial ribosome > large ribosomal subunit proteome > component mtRPL22 (2); Protein biosynthesis > organelle machinery > mitochondrial ribosome > large ribosomal subunit proteome > component mtRPL23 (1); Protein biosynthesis > organelle machinery > mitochondrial ribosome > large ribosomal subunit proteome > component mtRPL24 (1); Protein biosynthesis > organelle machinery > mitochondrial ribosome > large ribosomal subunit proteome > component mtRPL27 (2); Protein biosynthesis > organelle machinery > mitochondrial ribosome > large ribosomal subunit proteome > component mtRPL28 (1); Protein biosynthesis > organelle machinery > mitochondrial ribosome > large ribosomal subunit proteome > component mtRPL29 (1); Protein biosynthesis > organelle machinery > mitochondrial ribosome > large ribosomal subunit proteome > component mtRPL30 (1); Protein biosynthesis > organelle machinery > mitochondrial ribosome > large ribosomal subunit proteome > component mtRPL33 (2); Protein biosynthesis > organelle machinery > mitochondrial ribosome > large ribosomal subunit proteome > component mtRPL36 (1); Protein biosynthesis > organelle machinery > mitochondrial ribosome > large ribosomal subunit proteome > component mtRPL2-C-terminal (1); Protein biosynthesis > organelle machinery > mitochondrial ribosome > large ribosomal subunit proteome > component mtRPL3 (1); Protein biosynthesis > organelle machinery > mitochondrial ribosome > large ribosomal subunit proteome > component mtRPL4 (1); Protein biosynthesis > organelle machinery > mitochondrial ribosome > large ribosomal subunit proteome > component mtRPL5 (1); Protein biosynthesis > organelle machinery > mitochondrial ribosome > large ribosomal subunit proteome > component mtRPL6 (1); Protein biosynthesis > organelle machinery > mitochondrial ribosome > large ribosomal subunit proteome > component mtRPL7/L12 (5); Protein biosynthesis > organelle machinery > mitochondrial ribosome > large ribosomal subunit proteome > component mtRPL9 (1)
